# GRMZM2G047370 targets

Organism: Zea mays
Source: PlantRegMap
Method: promoter motif matches that lie in conserved elements or pass the FunTFBS conservation filter

Targets with a functional binding site (FunTFBS) (2):
GRMZM2G037379, GRMZM2G047800

Targets with a motif in a conserved element (19):
GRMZM2G056600, GRMZM2G136854, GRMZM2G086541, GRMZM2G418223, GRMZM2G009478, GRMZM2G005732, GRMZM2G358619, GRMZM2G150257, GRMZM2G481069, GRMZM2G013798, GRMZM2G018508, AC192362.3_FG002, GRMZM5G804382, GRMZM2G119745, GRMZM2G429658, GRMZM5G822591, GRMZM2G151992, GRMZM2G158520, GRMZM2G042231

Family: Trihelix
